DUMP biosynthesis in Mustela putorius furo

Class: Pyrimidine metabolism. Proteins placed by automatic annotation (unreviewed entries).

Sub-pathway: dUMP from dCTP (dUTP route)
Step 2 of 2: dUTP diphosphatase (EC 3.6.1.23). Genes: M1EJU2
  dUTP + H2O = dUMP + diphosphate + H(+) [RHEA:10248]
